Organism: Rattus norvegicus
Category: Metabolite Pathway / Metabolic

Description:
Fructose and mannose are monosaccharides that can be found in many foods. Fructose can join with glucose to form sucrose. Mannose can be converted to glucose. Both may be used as food sweeteners. Fructose is well absorbed, especially in the presence of glucose. Fructose causes less of an insulin response compared to glucose and thus may be a preferred sugar for diabetics. In contrast to fructose, humans do not metabolize mannose well with the majority of it being excreted unchanged. Mannose in the urine can be beneficial in treating urinary tract infections caused be E. coli. However, mannose can be detrimental to humans by causing diabetic complications.

Proteins:
Hexokinase-1 (Hk1, P05708); Fucose-1-phosphate guanylyltransferase; UDP-glucuronic acid decarboxylase 1 (Uxs1, Q8K464); Fucokinase (Fuk, D3ZDZ7); Triosephosphate isomerase (Tpi1, Q6P793); Ketohexokinase (Khk, P97551); Fructose-bisphosphate aldolase B (Aldob, P70706); 6-phosphofructo-2-kinase/fructose-2,6-bisphosphatase 1 (Pfkfb1, P16119); Sorbitol dehydrogenase (Sord, Q5I0F3); Mannose-6-phosphate isomerase (Mpi, Q68FX1); Phosphohistidine phosphatase 1 (Phpt1, D3ZP47); ATP-dependent 6-phosphofructokinase, liver type (Pfkl, P30835); Phosphomannomutase (Pmm1, Q5RK25); Fructose-1,6-bisphosphatase 1 (Fbp1, Q64594); Mannose-1-phosphate guanyltransferase alpha (Gmppa, Q5XIC1); Fructose-bisphosphate aldolase A (Aldoa, Q63038); GDP-mannose 4, 6-dehydratase (Gmds, Q3MHS7); Aldose reductase (Akr1b1, P07943)

Metabolites:
Adenosine diphosphate; Adenosine triphosphate; D-Fructose; D-Fructose 2,6-bisphosphate; D-Glyceraldehyde 3-phosphate; D-Mannose; D-Mannose 1-phosphate; Dihydroxyacetone phosphate; Fructose 1,6-bisphosphate; Fructose 1-phosphate; Fructose 6-phosphate; Fucose 1-phosphate; GDP-4-Dehydro-6-deoxy-D-mannose; GDP-L-fucose; Glyceraldehyde; Guanosine diphosphate mannose; Guanosine triphosphate; L-Fucose; Mannose 6-phosphate; NAD; NADH; NADP; NADPH; Phosphate; Phosphoric acid; Pyrophosphate; Sorbitol; Water; α-D-Glucose; β-D-Fructose 2-phosphate

Reactions:
1. L-Fucose + Adenosine triphosphate => Fucose 1-phosphate + Adenosine diphosphate; catalysed by Fucokinase (Fuk); EC 2.7.1.52; in Cytoplasm
2. Fucose 1-phosphate + Guanosine triphosphate <=> GDP-L-fucose + Pyrophosphate; catalysed by Fucose-1-phosphate guanylyltransferase; EC 2.7.7.30; in Cytoplasm
3. GDP-L-fucose + NADP <=> GDP-4-Dehydro-6-deoxy-D-mannose + NADPH; catalysed by GDP-L-fucose synthase (Uxs1); EC 1.1.1.271; in Cytoplasm
4. D-Mannose 1-phosphate + Guanosine triphosphate => Guanosine diphosphate mannose + Pyrophosphate; catalysed by Mannose-1-phosphate guanyltransferase alpha (Gmppa); EC 2.7.7.13; in Cytoplasm
5. Guanosine diphosphate mannose => GDP-4-Dehydro-6-deoxy-D-mannose + Water; catalysed by GDP-mannose 4, 6-dehydratase (Gmds); EC 4.2.1.47; in Cytoplasm
6. D-Mannose 1-phosphate <=> Mannose 6-phosphate; catalysed by Phosphomannomutase 1 (Pmm1); EC 5.4.2.8; in Cytoplasm
7. Mannose 6-phosphate <=> Fructose 6-phosphate; catalysed by Mannose-6-phosphate isomerase (Mpi); EC 5.3.1.8; in Cytoplasm
8. Adenosine triphosphate + Fructose 6-phosphate => Fructose 1,6-bisphosphate + Adenosine diphosphate; catalysed by 6-phosphofructokinase, liver type (Pfkl); EC 2.7.1.11; in Cytoplasm
9. Fructose 1,6-bisphosphate <=> D-Glyceraldehyde 3-phosphate + Dihydroxyacetone phosphate; catalysed by Fructose-bisphosphate aldolase B (Aldob); EC 4.1.2.13; in Cytoplasm
10. Dihydroxyacetone phosphate <=> D-Glyceraldehyde 3-phosphate; catalysed by Triosephosphate isomerase (Tpi1); EC 5.3.1.1; in Cytoplasm
11. Fructose 1,6-bisphosphate + Water => Phosphate + Fructose 6-phosphate; catalysed by Fructose-1,6-bisphosphatase 1 (Fbp1); EC 3.1.3.11; in Cytoplasm
12. Adenosine triphosphate + D-Mannose => Mannose 6-phosphate + Adenosine diphosphate; catalysed by Hexokinase-1 (Hk1); EC 2.7.1.1; in Mitochondrion
13. Water + β-D-Fructose 2-phosphate => D-Fructose + Phosphoric acid; catalysed by Phosphohistidine phosphatase 1 (Phpt1); EC 3.1.3.-; in Cytoplasm
14. Adenosine triphosphate + D-Fructose => Adenosine diphosphate + Fructose 6-phosphate; catalysed by Hexokinase-1 (Hk1); EC 2.7.1.1; in Mitochondrion
15. Adenosine triphosphate + D-Fructose => Fructose 1-phosphate + Adenosine diphosphate; catalysed by Ketohexokinase (Khk); EC 2.7.1.3; in Cytoplasm
16. Fructose 1-phosphate <=> Glyceraldehyde + Dihydroxyacetone phosphate; catalysed by Fructose-bisphosphate aldolase A (Aldoa); EC 4.1.2.13; in Cytoplasm
17. Sorbitol + NAD <=> NADH + D-Fructose; catalysed by Sorbitol dehydrogenase (Sord); EC 1.1.1.14; in Cytoplasm
18. Sorbitol + NADP <=> α-D-Glucose + NADPH; catalysed by Aldose reductase (Akr1b1); EC 1.1.1.21; in Cytoplasm
19. Water + D-Fructose 2,6-bisphosphate => Phosphate + Fructose 6-phosphate; catalysed by 6-phosphofructo-2-kinase/fructose-2,6-bisphosphatase 1 (Pfkfb1); in Cytoplasm

Linked pathways:
Amino Sugar Metabolism (SMP0000045) via Fructose 6-phosphate; Galactose Metabolism (SMP0000043) via α-D-Glucose; Glycolysis (SMP0000040) via Fructose 6-phosphate, Dihydroxyacetone phosphate

References:
PMID 3111886, PMID 1748296, PMID 15489334, PMID 2050152, PMID 8223590, PMID 15057822, PMID 15632090, PMID 22673903, PMID 2704734, PMID 32

Pathway: Fructose and Mannose Degradation (SMP0087296, PW088315)